Pathway: Protein processing in endoplasmic reticulum - Falco cherrug (Saker falcon)
KEGG pathway fch04141
Organism: Falco cherrug (Saker falcon) (Eukaryotes > Animals > Birds > Falconiformes)
The steps and any description are KEGG's general ones. This genome's genes are matched to them by orthology.
Class: Genetic Information Processing > Folding, sorting and degradation

[Interactions and regulation (reference wiring, genes placed by orthology)]
  SEC13/SEC31A/SEC31B binds SEC23A group (SEC23A, SEC23B, SEC24D, SEC24C, SEC24A, SEC24B) and SAR1A/SAR1B.
  PREB activates SAR1A/SAR1B.
  ERO1A/ERO1B activates P4HB group (P4HB, PDIA4, PDIA6, ERP29, TXNDC5).
  SVIP inhibits UBXN4 group (UBXN4, UBXN2A, UBXN6, NSFL1C) and NPLOC4.
  SVIP binds VCP.
  UBXN4 group binds VCP.
  NPLOC4 binds VCP and UFD1.
  EIF2S1 activates ATF4.
  WFS1 inhibits ATF6.
  ERN1/ERN2 activates TRAF2 and XBP1.
  TRAF2 activates MAP3K5.
  MAP3K5 activates 102048069 [MAP2K7].
  102048069 [MAP2K7] activates MAPK10/MAPK9/MAPK8.
  BCL2 inhibits BAK1.
  BAK1 activates CAPN11/CAPN1/CAPN2.

[Genes]
  SEC61A1 (102057607): protein transport protein Sec61 subunit alpha [K10956]
  SEC61A2 (102046030): protein transport protein Sec61 subunit alpha isoform X1 [K10956]
  SEC61B (102057840): protein transport protein Sec61 subunit beta [K09481]
  SEC61G (102055218): protein transport protein Sec61 subunit gamma [K07342]
  SEC62 (102045798): translocation protein SEC62 [K12275]
  SEC63 (102053139): translocation protein SEC63 homolog [K09540]
  RPN1 (102057102): dolichyl-diphosphooligosaccharide--protein glycosyltransferase subunit 1 [K12666]
  RPN2 (102056606): dolichyl-diphosphooligosaccharide--protein glycosyltransferase subunit 2 isoform X1 [K12667]
  DAD1 (102051701): dolichyl-diphosphooligosaccharide--protein glycosyltransferase subunit DAD1 [K12668]
  DDOST (102054564): dolichyl-diphosphooligosaccharide--protein glycosyltransferase 48 kDa subunit [K12670]
  STT3A (102056036): dolichyl-diphosphooligosaccharide--protein glycosyltransferase subunit STT3A [K07151; EC 2.4.99.18]
  STT3B (102053953): dolichyl-diphosphooligosaccharide--protein glycosyltransferase subunit STT3B [K07151; EC 2.4.99.18]
  MAGT1 (102056415): magnesium transporter protein 1 [K19478]
  TUSC3 (102046348): tumor suppressor candidate 3 [K19478]
  OSTC (102046452): oligosaccharyltransferase complex subunit OSTC [K26501]
  TMEM258 (102045689): transmembrane protein 258 [K26502]
  CKAP4 (102050019): cytoskeleton-associated protein 4 [K13999]
  RRBP1 (102046453): ribosome-binding protein 1 [K14000]
  SIL1 (102054198): nucleotide exchange factor SIL1 [K14001]
  HYOU1 (102056547): hypoxia up-regulated protein 1 [K09486]
  HSPA5 (102047849): endoplasmic reticulum chaperone BiP [K09490; EC 5.6.1.10]
  DNAJB11 (102058905): dnaJ homolog subfamily B member 11 [K09517]
  DNAJC1 (102046240): dnaJ homolog subfamily C member 1 [K09521]
  DNAJC3 (102059252): dnaJ homolog subfamily C member 3 [K09523]
  DNAJC10 (102056968): dnaJ homolog subfamily C member 10 [K09530; EC 1.8.4.-]
  HSP90B1 (102045951): endoplasmin [K09487]
  CANX (102054514): calnexin [K08054]
  PDIA3 (102049034): protein disulfide-isomerase A3 [K08056; EC 5.3.4.1]
  CALR (102055071): calreticulin [K08057]
  CALR3 (102059845): LOW QUALITY PROTEIN: calreticulin-3 [K08057]
  MAN1A1 (102054649): mannosyl-oligosaccharide 1,2-alpha-mannosidase IA [K01230; EC 3.2.1.113]
  MAN1C1 (102048637): mannosyl-oligosaccharide 1,2-alpha-mannosidase IC [K01230; EC 3.2.1.113]
  MAN1A2 (102052529): mannosyl-oligosaccharide 1,2-alpha-mannosidase IB [K01230; EC 3.2.1.113]
  MAN1B1 (102045806): endoplasmic reticulum mannosyl-oligosaccharide 1,2-alpha-mannosidase [K23741; EC 3.2.1.209]
  LMAN2 (102053688): vesicular integral-membrane protein VIP36 [K10082]
  LMAN1 (102059851): protein ERGIC-53 [K10080]
  PREB (102052131): prolactin regulatory element-binding protein [K14003]
  SAR1A (102053737): GTP-binding protein SAR1a [K07953; EC 3.6.5.-]
  SAR1B (102045866): GTP-binding protein SAR1b [K07953; EC 3.6.5.-]
  SEC13 (102052389): protein SEC13 homolog [K14004]
  SEC31A (102055691): protein transport protein Sec31A isoform X9 [K14005]
  SEC31B (102049994): protein transport protein Sec31B isoform X1 [K14005]
  SEC23A (102057658): protein transport protein Sec23A [K14006]
  SEC23B (102047649): protein transport protein Sec23B [K14006]
  SEC24D (102052187): protein transport protein Sec24D [K14007]
  SEC24C (102056971): protein transport protein Sec24C isoform X4 [K14007]
  SEC24A (102058213): protein transport protein Sec24A [K14007]
  SEC24B (102046105): protein transport protein Sec24B isoform X1 [K14007]
  UGGT2 (102046504): UDP-glucose:glycoprotein glucosyltransferase 2 [K11718; EC 2.4.1.-]
  UGGT1 (102046147): UDP-glucose:glycoprotein glucosyltransferase 1 isoform X1 [K11718; EC 2.4.1.-]
  EDEM1 (102051380): ER degradation-enhancing alpha-mannosidase-like protein 1 [K10084]
  EDEM2 (102051892): ER degradation-enhancing alpha-mannosidase-like protein 2 [K10085]
  EDEM3 (102051607): ER degradation-enhancing alpha-mannosidase-like protein 3 isoform X3 [K10086]
  P4HB (102053455): protein disulfide-isomerase [K09580; EC 5.3.4.1]
  PDIA4 (102056868): protein disulfide-isomerase A4 [K09582; EC 5.3.4.1]
  PDIA6 (102056577): protein disulfide-isomerase A6 [K09584; EC 5.3.4.1]
  ERP29 (102048999): LOW QUALITY PROTEIN: endoplasmic reticulum resident protein 29 [K09586]
  TXNDC5 (102047393): thioredoxin domain-containing protein 5 [K13984; EC 5.3.4.1]
  ERO1A (102052596): ERO1-like protein alpha [K10950; EC 1.8.4.-]
  ERO1B (102053626): ERO1-like protein beta isoform X1 [K10976; EC 1.8.4.-]
  ERLEC1 (102051390): endoplasmic reticulum lectin 1 isoform X1 [K14008]
  SSR1 (102056476): LOW QUALITY PROTEIN: translocon-associated protein subunit alpha [K13249]
  SSR2 (102058761): translocon-associated protein subunit beta [K13250]
  SSR3 (102049241): translocon-associated protein subunit gamma [K13251]
  102053349: translocating chain-associated membrane protein 1-like 1 isoform X1 [K14010]
  TRAM1 (102052848): translocating chain-associated membrane protein 1 [K14010]
  DERL1 (102052942): derlin-1 [K11519]
  DERL2 (102053813): derlin-2 [K13989]
  DERL3 (102049491): derlin-3 [K13989]
  UBXN4 (102058933): UBX domain-containing protein 4 isoform X1 [K24348]
  UBXN2A (102045811): UBX domain-containing protein 2A isoform X1 [K24349]
  UBXN6 (102047956): UBX domain-containing protein 6 [K14011]
  NSFL1C (102053255): NSFL1 cofactor p47 [K14012]
  SVIP (106630816): small VCP/p97-interacting protein [K14014]
  VCP (102049522): transitional endoplasmic reticulum ATPase [K13525]
  NPLOC4 (102048820): nuclear protein localization protein 4 homolog isoform X1 [K14015]
  UFD1 (102047713): ubiquitin recognition factor in ER-associated degradation protein 1 isoform X1 [K14016]
  HSPA8 (102055493): heat shock cognate 71 kDa protein [K03283]
  102055244: dnaJ homolog subfamily A member 1-like [K09502]
  DNAJA1 (102057274): dnaJ homolog subfamily A member 1 [K09502]
  DNAJA2 (102058398): LOW QUALITY PROTEIN: dnaJ homolog subfamily A member 2 [K09503]
  DNAJB1 (102051256): dnaJ homolog subfamily B member 1 [K09507]
  DNAJB2 (102056225): dnaJ homolog subfamily B member 2 isoform X3 [K09508]
  DNAJB12 (102053096): dnaJ homolog subfamily B member 12 [K09518]
  DNAJC5B (102059590): dnaJ homolog subfamily C member 5B [K09525]
  DNAJC5 (102059818): dnaJ homolog subfamily C member 5 [K09525]
  HSP90AA1 (102055932): heat shock protein HSP 90-alpha [K04079]
  HSP90AB1 (102046201): heat shock protein HSP 90-beta [K04079]
  HSPA4L (102058785): heat shock 70 kDa protein 4L [K09485]
  HSPH1 (102059718): heat shock protein 105 kDa [K09485]
  BAG1 (102045816): BAG family molecular chaperone regulator 1 isoform X1 [K09555]
  BAG2 (102047121): LOW QUALITY PROTEIN: BAG family molecular chaperone regulator 2 [K09556]
  CRYAA (102052369): alpha-crystallin A chain [K09541]
  CRYAB (102053641): alpha-crystallin B chain [K09542]
  YOD1 (102052461): ubiquitin thioesterase OTU1 [K13719; EC 3.1.2.-]
  PLAA (102059917): phospholipase A-2-activating protein [K14018]
  RAD23B (102046969): LOW QUALITY PROTEIN: UV excision repair protein RAD23 homolog B [K10839]
  RAD23A (102055245): UV excision repair protein RAD23 homolog A [K10839]
  UBQLN4 (102048527): ubiquilin-4 isoform X1 [K04523]
  UBQLN1 (102055147): LOW QUALITY PROTEIN: ubiquilin-1 [K04523]
  NGLY1 (102059937): peptide-N(4)-(N-acetyl-beta- glucosaminyl)asparagine amidase [K01456; EC 3.5.1.52]
  ATXN3 (102057573): ataxin-3 [K11863; EC 3.4.22.-]
  UBE4B (102056144): ubiquitin conjugation factor E4 B isoform X1 [K10597; EC 2.3.2.27]
  EIF2S1 (102047063): eukaryotic translation initiation factor 2 subunit 1 [K03237]
  NFE2L2 (102054233): nuclear factor erythroid 2-related factor 2 [K05638]
  ATF4 (102049324): cyclic AMP-dependent transcription factor ATF-4 [K04374]
  BCL2 (102056589): apoptosis regulator Bcl-2 [K02161]
  ATF6 (102053563): cyclic AMP-dependent transcription factor ATF-6 alpha isoform X1 [K09054]
  WFS1 (102050774): LOW QUALITY PROTEIN: wolframin [K14020]
  MBTPS1 (102053830): membrane-bound transcription factor site-1 protease [K08653; EC 3.4.21.112]
  MBTPS2 (102049253): membrane-bound transcription factor site-2 protease isoform X1 [K07765; EC 3.4.24.85]
  XBP1 (102047579): X-box-binding protein 1 [K09027]
  ERN1 (102054971): serine/threonine-protein kinase/endoribonuclease IRE1 [K08852; EC 2.7.11.1, 3.1.26.-]
  ERN2 (102046501): serine/threonine-protein kinase/endoribonuclease IRE2 isoform X2 [K08852; EC 2.7.11.1, 3.1.26.-]
  TRAF2 (102059920): TNF receptor-associated factor 2 [K03173; EC 2.3.2.27]
  MAP3K5 (102057038): LOW QUALITY PROTEIN: mitogen-activated protein kinase kinase kinase 5 [K04426; EC 2.7.11.25]
  102048069: dual specificity mitogen-activated protein kinase kinase 7 [K04431; EC 2.7.12.2]
  MAPK10 (102054176): mitogen-activated protein kinase 10 isoform X1 [K04440; EC 2.7.11.24]
  MAPK9 (102055660): mitogen-activated protein kinase 9 isoform X2 [K04440; EC 2.7.11.24]
  MAPK8 (102047380): mitogen-activated protein kinase 8 isoform X1 [K04440; EC 2.7.11.24]
  BAK1 (102047828): bcl-2 homologous antagonist/killer [K14021]
  CAPN11 (102045859): calpain-11 [K01367; EC 3.4.22.52]
  CAPN1 (102058565): calpain-1 catalytic subunit [K01367; EC 3.4.22.52]
  CAPN2 (102048431): calpain-2 catalytic subunit [K03853; EC 3.4.22.53]
  MARCHF6 (102050385): E3 ubiquitin-protein ligase MARCH6 [K10661; EC 2.3.2.27]
  UBE2J1 (102049101): ubiquitin-conjugating enzyme E2 J1 [K10578; EC 2.3.2.23]
  UBE2J2 (102057348): ubiquitin-conjugating enzyme E2 J2 isoform X1 [K04554; EC 2.3.2.23]
  UBE2G1 (102059293): LOW QUALITY PROTEIN: ubiquitin-conjugating enzyme E2 G1 [K10575; EC 2.3.2.23]
  UBE2G2 (102046604): ubiquitin-conjugating enzyme E2 G2 isoform X2 [K04555; EC 2.3.2.23]
  SYVN1 (102058913): E3 ubiquitin-protein ligase synoviolin [K10601; EC 2.3.2.27]
  RNF185 (102055166): E3 ubiquitin-protein ligase RNF185 [K10666; EC 2.3.2.27]
  SELENOS (106630913): selenoprotein S [K14025]
  SEL1L (102059286): protein sel-1 homolog 1 isoform X1 [K14026]
  AMFR (102048443): E3 ubiquitin-protein ligase AMFR [K10636; EC 2.3.2.36]
  STUB1 (102051130): E3 ubiquitin-protein ligase CHIP [K09561; EC 2.3.2.27]
  UBE2D3 (102047682): ubiquitin-conjugating enzyme E2 D3 isoform X1 [K06689; EC 2.3.2.23]
  UBE2D2 (102051406): ubiquitin-conjugating enzyme E2 D2 [K06689; EC 2.3.2.23]
  UBE2D1 (102051966): ubiquitin-conjugating enzyme E2 D1 [K06689; EC 2.3.2.23]
  PRKN (102048210): E3 ubiquitin-protein ligase parkin [K04556; EC 2.3.2.31]
  RBX1 (102049129): E3 ubiquitin-protein ligase RBX1 [K03868; EC 2.3.2.32]
  CUL1 (102056187): cullin-1 [K03347]
  SKP1 (102046372): S-phase kinase-associated protein 1 [K03094]
  FBXO2 (102052424): LOW QUALITY PROTEIN: F-box only protein 2 [K10099]
  102057345: F-box only protein 6 [K10100]
